Cell wall organisation > hemicellulose > xyloglucan > biosynthesis > 1,6-alpha-xylosyltransferase (XXT)
Cucumis sativus L., MapMan bin assignment (PLAZA 5.0)

Identifier: 21.2.1.1.2
Parent bin: Cell wall organisation > hemicellulose > xyloglucan > biosynthesis

Genes assigned to this bin (3):
- CsaV3_1G002550
- CsaV3_7G029120
- CsaV3_3G014630
